A KEGG organism pathway
Organism: Allobosea sp. Tri-49 (Prokaryotes > Bacteria > Alphaproteobacteria > Allobosea)
Derived from the reference map by orthology, which does not show that the pathway is active here.

## Reactions
* Phosphonoacetaldehyde => Acetaldehyde. Phosphonoacetaldehyde + H2O <=> Acetaldehyde + Orthophosphate (R00747, EC 3.11.1.1). Catalysed by phosphonoacetaldehyde hydrolase: BLM15_19360.
* Phosphonoacetaldehyde => Phosphonoacetate. Phosphonoacetaldehyde + NAD+ + H2O <=> Phosphonoacetate + NADH + H+ (R04251, EC 1.2.1.-). Catalysed by phosphonoacetaldehyde dehydrogenase: BLM15_05120.
* Phosphonoacetate => Acetate. Phosphonoacetate + H2O <=> Acetate + Orthophosphate (R00318, EC 3.11.1.2). Catalysed by phosphonoacetate hydrolase: BLM15_05125.
* Methylphosphonate => alpha-D-Ribose 1-methylphosphonate 5-triphosphate. ATP + Methylphosphonate <=> alpha-D-Ribose 1-methylphosphonate 5-triphosphate + Adenine (R10185, EC 2.7.8.37). Catalysed by alpha-D-ribose 1-methylphosphonate 5-triphosphate synthase subunit PhnL: BLM15_22425; alpha-D-ribose 1-methylphosphonate 5-triphosphate synthase subunit PhnI: BLM15_22440; alpha-D-ribose 1-methylphosphonate 5-triphosphate synthase subunit PhnH: BLM15_22445; alpha-D-ribose 1-methylphosphonate 5-triphosphate synthase subunit PhnG: BLM15_22450.
* alpha-D-Ribose 1-methylphosphonate 5-triphosphate => alpha-D-Ribose 1-methylphosphonate 5-phosphate. alpha-D-Ribose 1-methylphosphonate 5-triphosphate + H2O <=> alpha-D-Ribose 1-methylphosphonate 5-phosphate + Diphosphate (R10186, EC 3.6.1.63). Catalysed by alpha-D-ribose 1-methylphosphonate 5-triphosphate diphosphatase: BLM15_12270, BLM15_22420.
* alpha-D-Ribose 1-methylphosphonate 5-phosphate => Methane + alpha-D-Ribose 1,2-cyclic phosphate 5-phosphate. alpha-D-Ribose 1-methylphosphonate 5-phosphate + S-Adenosyl-L-methionine + Reduced acceptor <=> alpha-D-Ribose 1,2-cyclic phosphate 5-phosphate + Methane + L-Methionine + 5'-Deoxyadenosine + Acceptor (R10204, EC 4.7.1.1). Catalysed by alpha-D-ribose 1-methylphosphonate 5-phosphate C-P lyase: BLM15_22435.
* alpha-D-Ribose 1,2-cyclic phosphate 5-phosphate => D-Ribose 1,5-bisphosphate. alpha-D-Ribose 1,2-cyclic phosphate 5-phosphate + H2O <=> D-Ribose 1,5-bisphosphate (R10205, EC 3.1.4.55). Catalysed by phosphoribosyl 1,2-cyclic phosphate phosphodiesterase: BLM15_05980.
* N-Monomethyl-2-aminoethylphosphonate => Phosphonoacetaldehyde. N-Monomethyl-2-aminoethylphosphonate + Oxygen + H2O <=> Phosphonoacetaldehyde + Methylamine + Hydrogen peroxide (R13384, EC 1.5.3.27). Catalysed by 2-(methylaminoethyl)phosphonate oxidase: BLM15_19365.
* 2-Aminoethylphosphonate => Phosphonoacetaldehyde. 2-Aminoethylphosphonate + Oxygen + H2O <=> Phosphonoacetaldehyde + Ammonia + Hydrogen peroxide (R13389, EC 1.5.3.27). Catalysed by 2-(methylaminoethyl)phosphonate oxidase: BLM15_19365.

Name of this pathway: Phosphonate and phosphinate metabolism - Allobosea sp. Tri-49
KEGG pathway boi00440
Class: Metabolism > Metabolism of other amino acids
